MapMan bin: External stimuli response > symbiont
Species: Cardamine hirsuta
Database: MapMan bin assignment (PLAZA 5.0)
Identifier: 26.10
Parent bin: External stimuli response
Child terms with annotated genes: External stimuli response > symbiont > symbiosis signalling pathway (18)

External stimuli response > symbiont > symbiosis signalling pathway (18):
CARHR294080, CARHR231430, CARHR193100, CARHR088840, CARHR046420, CARHR138590, CARHR259350, CARHR293470, CARHR210350, CARHR179760, CARHR258750, CARHR069900, CARHR184800, CARHR179740, CARHR169970, CARHR127600, CARHR021100, CARHR243590
